Clusters of the STRING functional association network
Organism: Gallus gallus
Each line gives the genes, then the name.

NOG, F1NWX5_CHICK, BMP7, BMP4, BMP6, BMP5, CHRDL2, BMPR1B, GREM1, NOG2, GDF6, ACVR1, CHRD, BMPER, AMH, GDF5, NBL1, BMPR2, TWSG1, GDF7, BMP2, LOC107051468, BMPR1A, GREM2 -> BMP binding, and TGF-beta propeptide
NOG, F1NWX5_CHICK, BMP7, BMP4, BMP6, BMP5, BMPR1B, NOG2, ACVR1, AMH, GDF5, NBL1, BMPR2, GDF7, BMP2, LOC107051468, BMPR1A -> TGF-beta propeptide, and Transforming growth factor beta receptor activity
F1NWX5_CHICK, BMP7, BMP4, BMP6, BMPR1B, ACVR1, AMH, BMPR2, BMP2, LOC107051468, BMPR1A -> Transforming growth factor beta receptor activity, and BMP receptor binding
BMP7, BMP6, BMPR1B, ACVR1, BMPR2 -> Activin types I and II receptor domain, and Cellular response to iron ion
E1C7K2_CHICK, FN1, MMP2, SPARC, ASPN, FBN1, FBLN2, MMP11, ACAN, TNMD, FBLN5, SPP1, LUM, FBLN1, COL10A1, VCAN, ADAMTS5, MMP13, MMP10, MMP1, MMP7, ADAM17, SOX9, OMD, TIMP3, MMP3, TIMP2, OGN, FMOD, MMP16, MMP24, RUNX2, COL3A1, SCX, NID1, COL2A1, MMP15, OPTC, CD44, COL1A1, BCAN, DCN, MKX, DEPDC1, POSTN, LOXL1, MMP9, LTBP2, ELN, LTBP1, CTHRC1, MFAP5, TIMP4, HAPLN1 -> Degradation of the extracellular matrix, and Extracellular matrix
E1C7K2_CHICK, FN1, SPARC, ASPN, FBN1, FBLN2, MMP11, ACAN, TNMD, FBLN5, SPP1, LUM, FBLN1, COL10A1, VCAN, ADAMTS5, MMP13, MMP10, MMP1, MMP7, ADAM17, SOX9, OMD, TIMP3, MMP3, TIMP2, OGN, FMOD, MMP16, MMP24, RUNX2, COL3A1, SCX, NID1, COL2A1, MMP15, CD44, COL1A1, BCAN, DCN, MKX, POSTN, LOXL1, MMP9, ELN, MFAP5, TIMP4, HAPLN1 -> Degradation of the extracellular matrix, and Extracellular matrix
FN1, SPARC, ASPN, FBN1, FBLN2, ACAN, FBLN5, SPP1, LUM, FBLN1, COL10A1, VCAN, ADAMTS5, MMP13, SOX9, OMD, MMP3, OGN, FMOD, RUNX2, COL3A1, NID1, COL2A1, CD44, COL1A1, BCAN, DCN, POSTN, LOXL1, ELN, MFAP5, HAPLN1 -> Extracellular matrix, and Molecules associated with elastic fibres
FN1, SPARC, ASPN, FBN1, FBLN5, LUM, VCAN, OMD, OGN, FMOD, COL3A1, DCN, POSTN, LOXL1, ELN, MFAP5 -> Mixed, incl. Sulfation, and Small leucine-rich proteoglycan, class I, decorin/asporin/byglycan
FN1, SPARC, ASPN, FBN1, LUM, VCAN, COL3A1, DCN, POSTN, ELN -> Mixed, incl. Small leucine-rich proteoglycan, class I, decorin/asporin/byglycan, and Sulfation
FN1, VCAN, COL3A1, DCN, ELN -> Mixed, incl. Hyaluronic acid, and Fibronectin, type I
ACAN, SPP1, COL10A1, MMP13, SOX9, MMP3, RUNX2, COL2A1, CD44, COL1A1, HAPLN1 -> Mixed, incl. Banded collagen fibril, and Link domain
ACAN, SOX9, RUNX2, COL2A1, HAPLN1 -> Link domain, and Runt domain
SPP1, MMP13, MMP3, CD44, COL1A1 -> Mixed, incl. Collagen type I trimer, and Regulation of lamellipodium morphogenesis
MMP10, MMP1, MMP7, ADAM17, TIMP3, TIMP2, MMP16, MMP24, MMP15, MMP9, TIMP4 -> Matrix metalloproteinases
MMP7, ADAM17, TIMP3, TIMP2, MMP9 -> Metalloenzyme inhibitor, and ADAM10/ADAM17 catalytic domain
MMP2, OPTC, DEPDC1, LTBP2, LTBP1, CTHRC1 -> Mixed, incl. TB domain, and Bone trabecula formation
EXOSC10, DDX21, ZCCHC8, ZCCHC7, RBM7, DIS3L, DIS3L2, PAPOLG, DDX60, TTC37, DHX29, SKIV2L2, DIS3, EXOSC8, EXOSC9, WDR61, EXOSC7, ZFC3H1, MPHOSPH6, TENT4B, DHX36, HBS1L, C1D, EXOSC2, EXOSC3, EXOSC1, HELZ2, B9D2, SKIV2L -> Mixed, incl. Exosome (RNase complex), and Ski complex
MGP, IBSP, TNFSF11, CTSK, SOST, DMP1, TNFRSF11B, BGLAP, TNFRSF11A, SP7, SH3BP2, DCSTAMP, PHEX -> Mixed, incl. Positive regulation of bone resorption, and Osteocalcin/matrix Gla protein
EXOSC10, ZCCHC8, ZCCHC7, RBM7, DIS3L, DIS3L2, PAPOLG, TTC37, SKIV2L2, DIS3, EXOSC8, EXOSC9, WDR61, EXOSC7, ZFC3H1, MPHOSPH6, TENT4B, HBS1L, C1D, EXOSC2, EXOSC3, EXOSC1, B9D2, SKIV2L -> Exosome (RNase complex), and Ski complex
TNFSF11, CTSK, SOST, TNFRSF11B, TNFRSF11A, DCSTAMP -> Mixed, incl. Multinuclear osteoclast differentiation, and DAN domain
EXOSC10, DIS3L, DIS3L2, TTC37, SKIV2L2, DIS3, EXOSC8, EXOSC9, WDR61, EXOSC7, MPHOSPH6, HBS1L, C1D, EXOSC2, EXOSC3, EXOSC1, B9D2, SKIV2L -> Exosome (RNase complex), and Ski complex
MGP, IBSP, DMP1, BGLAP, SP7, PHEX -> Mixed, incl. Osteocalcin/matrix Gla protein, and Cellular response to vitamin D
ITGB3, LAMB3, COMP, VTN, VCL, LAMB1, ITGA11, THBS1, COL1A2, ITGB6, THBS4, PELO, ITGA2, LAMA4, SDC1, CD47, CHAD, SV2C, LAMA1, LAMC1, COL6A2, LAMA3, FLNB, ITGAV, LAMB2, ITGB5, COL4A1, ITGA7, ITGB1, ITGA9, ITGA6, TLN1, SV2B, COL6A1, TNR, TLN2, COL4A2, ITGA8, LAMA2, ITGA2B, LAMB4, FLNA, CD36, TNN, SDC4, PTK2, COL6A3, LAMC3, SORBS1, THBS2, SV2A, LAMA5, ITGB7 -> ECM-receptor interaction
ITGB3, LAMB3, COMP, VTN, VCL, LAMB1, ITGA11, COL1A2, ITGB6, PELO, ITGA2, LAMA4, CHAD, SV2C, LAMA1, LAMC1, COL6A2, LAMA3, FLNB, ITGAV, LAMB2, ITGB5, ITGA7, ITGB1, ITGA9, ITGA6, TLN1, SV2B, COL6A1, TNR, TLN2, ITGA8, LAMA2, ITGA2B, LAMB4, FLNA, TNN, PTK2, COL6A3, LAMC3, SORBS1, SV2A, LAMA5, ITGB7 -> ECM-receptor interaction, and Talin, middle domain
ITGB3, COMP, VTN, VCL, ITGA11, COL1A2, ITGB6, PELO, ITGA2, CHAD, COL6A2, FLNB, ITGAV, ITGB5, ITGA9, TLN1, COL6A1, TNR, TLN2, ITGA8, ITGA2B, FLNA, TNN, PTK2, COL6A3, SORBS1, ITGB7 -> Mixed, incl. Integrin, and Talin, middle domain
ITGB3, VTN, VCL, ITGB6, PELO, FLNB, ITGAV, ITGB5, ITGA9, TLN1, TNR, TLN2, ITGA8, FLNA, TNN, PTK2, SORBS1, ITGB7 -> Mixed, incl. Integrin, and Talin, middle domain
ITGB3, VTN, VCL, ITGB6, FLNB, ITGAV, ITGB5, TLN1, TLN2, FLNA, PTK2, ITGB7 -> Mixed, incl. Integrin beta subunits (N-terminal portion of extracellular region), and Talin, middle domain
VCL, ITGB6, FLNB, TLN1, TLN2, FLNA -> Mixed, incl. Talin, middle domain, and Vinculin/alpha-catenin
ITGB3, VTN, ITGAV, ITGB5, PTK2 -> This is the beta tail domain of the Integrin protein. Integrins are receptors which are involved in cell-cell and cell-extracellular matrix interactions., and Signal complex assembly
EXOSC10, DIS3, EXOSC8, EXOSC9, EXOSC7, C1D, EXOSC2, EXOSC3, EXOSC1, B9D2 -> Nuclear exosome (RNase complex)
ITGA11, COL1A2, COL6A2, COL6A1, COL6A3 -> Von Willebrand factor, type A, and Collagen type I trimer
DIS3, EXOSC8, EXOSC9, EXOSC3, EXOSC1 -> Nuclear exosome (RNase complex)
LAMB3, LAMB1, LAMA4, SV2C, LAMA1, LAMC1, LAMA3, LAMB2, ITGA7, ITGB1, ITGA6, SV2B, LAMA2, LAMB4, LAMC3, SV2A, LAMA5 -> Mixed, incl. Laminin N-terminal domain (domain VI), and Neuregulin binding
LAMB3, LAMB1, LAMA4, LAMC1, ITGA7, ITGB1, ITGA6, LAMA2, LAMC3, LAMA5 -> Neuregulin binding, and Laminin N-terminal domain (domain VI)
LAMB1, ITGB1, ITGA6, LAMC3, LAMA5 -> Integrin domain superfamily, and laminin-1 complex
THBS4, SDC1, COL4A1, COL4A2, SDC4 -> Syndecan, and Crosslinking of collagen fibrils
ITGB2, ITGA3, ENSGALP00000068604, ITGAD, ENSGALP00000073351, ENSGALP00000074243 -> Integrin alpha, and Integrin
HSPG2, DAG1, ENSGALP00000064934, NID2, ENSGALP00000066134, ENSGALP00000067567, ENSGALP00000069232, ENSGALP00000069758 -> Mixed, incl. Laminin B domain, and G2F domain
WNT11, WNT3, DVL1, FRZB, NOTUM, GNAO1, DKK1, WNT7A, WNT9A, CER1, DKK3, KREMEN1, RYK, PRICKLE2, SFRP5, PTK7, FZD1, SFRP2, PRICKLE1, ROR1, WLS, WNT10A, VANGL1, ROR2, INVS, WNT11B, WNT6, DAAM2, WNT8B, WNT9B, DKK2, BAMBI, WNT2, FZD3, WNT2B, DVL3, CELSR2, WNT4, SFRP4, WNT7B, WNT5A, FZD9, WNT5B, FZD2, FZD7, WIF1, FZD10, LRP6, WNT16, WNT8A, VANGL2, WNT3A, SFRP1, DAAM1, PORCN, FZD6, WNT1 -> Wnt signaling pathway, and Wnt signaling pathway, planar cell polarity pathway
WNT11, WNT3, FRZB, NOTUM, DKK1, WNT7A, WNT9A, CER1, DKK3, KREMEN1, RYK, SFRP5, FZD1, SFRP2, ROR1, WLS, WNT10A, ROR2, WNT11B, WNT6, WNT8B, WNT9B, DKK2, WNT2, FZD3, WNT2B, WNT4, SFRP4, WNT7B, WNT5A, WNT5B, FZD2, FZD7, WIF1, FZD10, LRP6, WNT16, WNT8A, WNT3A, SFRP1, PORCN, FZD6, WNT1 -> Wnt signaling pathway, and Wnt protein secretion
